Pathway: Tyrosine metabolism - Gordonia jinghuaiqii
KEGG pathway gji00350
Organism: Gordonia jinghuaiqii (Prokaryotes > Bacteria > Actinomycetota > Gordonia)
Genes are placed on KEGG's reference pathway by orthology. The organism may not use every step.
Class: Metabolism > Amino acid metabolism

## Reactions
L-Tyrosine <=> 3-(4-Hydroxyphenyl)pyruvate. L-Tyrosine + 2-Oxoglutarate <=> 3-(4-Hydroxyphenyl)pyruvate + L-Glutamate (R00734, EC 2.6.1.9). Catalysed by histidinol-phosphate aminotransferase: hisC (H1R19_01425), H1R19_06530, H1R19_14275, H1R19_14965.
Homogentisate => 4-Maleylacetoacetate. Homogentisate + Oxygen <=> 4-Maleylacetoacetate (R02519, EC 1.13.11.5). Catalysed by homogentisate 1,2-dioxygenase: H1R19_01040, H1R19_22570.
3,4-Dihydroxyphenylacetaldehyde => 3,4-Dihydroxyphenylacetate. 3,4-Dihydroxyphenylacetaldehyde + NAD+ + H2O <=> 3,4-Dihydroxyphenylacetate + NADH + H+ (R03300, EC 1.2.1.39). Catalysed by phenylacetaldehyde dehydrogenase: H1R19_18055.
Tyramine => 4-Hydroxyphenylacetaldehyde. Tyramine + H2O + Oxygen <=> 4-Hydroxyphenylacetaldehyde + Ammonia + Hydrogen peroxide (R02382, EC 1.4.3.4). Catalysed by monoamine oxidase: H1R19_01290, H1R19_09630.
4-Hydroxyphenylacetaldehyde <=> 4-Hydroxyphenylacetate. 4-Hydroxyphenylacetaldehyde + NAD+ + H2O <=> 4-Hydroxyphenylacetate + NADH + H+ (R02695, EC 1.2.1.39). Catalysed by phenylacetaldehyde dehydrogenase: H1R19_18055.
3-Fumarylpyruvate => Pyruvate + Fumarate. 3-Fumarylpyruvate + H2O <=> Fumarate + Pyruvate (R01085, EC 3.7.1.5). Catalysed by acylpyruvate hydrolase: H1R19_06660.
4-Hydroxyphenylacetate => 3,4-Dihydroxyphenylacetate. 4-Hydroxyphenylacetate + Oxygen + NADH + H+ <=> 3,4-Dihydroxyphenylacetate + NAD+ + H2O (R02698, EC 1.14.14.9). Catalysed by 4-hydroxyphenylacetate 3-monooxygenase: H1R19_06615, H1R19_07500.
Succinate semialdehyde => Succinate. Succinate semialdehyde + NAD+ + H2O <=> Succinate + NADH + H+ (R00713, EC 1.2.1.16). Catalysed by succinate-semialdehyde dehydrogenase / glutarate-semialdehyde dehydrogenase: H1R19_00635, H1R19_04645, H1R19_05005, H1R19_12990, H1R19_19415, H1R19_21170.
Succinate semialdehyde => Succinate. Succinate semialdehyde + NADP+ + H2O <=> Succinate + NADPH + H+ (R00714, EC 1.2.1.16, 1.2.1.79). Catalysed by succinate-semialdehyde dehydrogenase / glutarate-semialdehyde dehydrogenase: H1R19_00635, H1R19_04645, H1R19_05005, H1R19_12990, H1R19_19415, H1R19_21170.
Dopamine => 3,4-Dihydroxyphenylacetaldehyde. Dopamine + H2O + Oxygen <=> 3,4-Dihydroxyphenylacetaldehyde + Ammonia + Hydrogen peroxide (R04300, EC 1.4.3.4). Catalysed by monoamine oxidase: H1R19_01290, H1R19_09630.
3-Methoxytyramine => 3-Methoxy-4-hydroxyphenylacetaldehyde. 3-Methoxytyramine + H2O + Oxygen <=> 3-Methoxy-4-hydroxyphenylacetaldehyde + Hydrogen peroxide + Ammonia (R04890, EC 1.4.3.4). Catalysed by monoamine oxidase: H1R19_01290, H1R19_09630.
L-Noradrenaline => 3,4-Dihydroxymandelaldehyde. L-Noradrenaline + H2O + Oxygen <=> 3,4-Dihydroxymandelaldehyde + Ammonia + Hydrogen peroxide (R02532, EC 1.4.3.4). Catalysed by monoamine oxidase: H1R19_01290, H1R19_09630.
L-Normetanephrine => 3-Methoxy-4-hydroxyphenylglycolaldehyde. L-Normetanephrine + H2O + Oxygen <=> 3-Methoxy-4-hydroxyphenylglycolaldehyde + Ammonia + Hydrogen peroxide (R04893, EC 1.4.3.4). Catalysed by monoamine oxidase: H1R19_01290, H1R19_09630.
L-Adrenaline => 3,4-Dihydroxymandelaldehyde. L-Adrenaline + H2O + Oxygen <=> 3,4-Dihydroxymandelaldehyde + Methylamine + Hydrogen peroxide (R02919, EC 1.4.3.4). Catalysed by monoamine oxidase: H1R19_01290, H1R19_09630.
L-Metanephrine => 3-Methoxy-4-hydroxyphenylglycolaldehyde. L-Metanephrine + H2O + Oxygen <=> 3-Methoxy-4-hydroxyphenylglycolaldehyde + Hydrogen peroxide + Methylamine (R04894, EC 1.4.3.4). Catalysed by monoamine oxidase: H1R19_01290, H1R19_09630.
3-Hydroxyphenylacetate => 3,4-Dihydroxyphenylacetate. 3-Hydroxyphenylacetate + Oxygen + NADH + H+ <=> 3,4-Dihydroxyphenylacetate + NAD+ + H2O (R03299, EC 1.14.14.9). Catalysed by 4-hydroxyphenylacetate 3-monooxygenase: H1R19_06615, H1R19_07500.
3,4-Dihydroxyphenylethyleneglycol <=> 3,4-Dihydroxymandelaldehyde. 3,4-Dihydroxyphenylethyleneglycol + NAD+ <=> 3,4-Dihydroxymandelaldehyde + NADH + H+ (R04880, EC 1.1.1.1). Catalysed by S-(hydroxymethyl)glutathione dehydrogenase / alcohol dehydrogenase: H1R19_15135; alcohol dehydrogenase, propanol-preferring: H1R19_12770, H1R19_16995, H1R19_20745.
